XMP biosynthesis via salvage pathway in Berryella intestinalis

Class: Purine metabolism. Proteins placed by automatic annotation (unreviewed entries).

Sub-pathway: XMP from xanthine
Step 1 of 1: xanthine phosphoribosyltransferase (EC 2.4.2.22). Genes: xpt (JI75_04995, A0A0A8B461)
  XMP + diphosphate = xanthine + 5-phospho-alpha-D-ribose 1-diphosphate [RHEA:10800]
